Pathway: Carotenoid biosynthesis - Streptomyces poriferorum
KEGG pathway spof00906
Organism: Streptomyces poriferorum (Prokaryotes > Bacteria > Actinomycetota > Streptomyces)
The steps and any description are KEGG's general ones. This genome's genes are matched to them by orthology.
Class: Metabolism > Metabolism of terpenoids and polyketides

Lycopene biosynthesis, geranylgeranyl-PP => lycopene (module M00097, complete in this genome)
1. Geranylgeranyl diphosphate => Prephytoene diphosphate. 2 Geranylgeranyl diphosphate <=> Diphosphate + Prephytoene diphosphate (R02065, EC 2.5.1.32). Catalysed by 15-cis-phytoene synthase: P8A21_02425, hpnD (P8A21_35345).
2. Prephytoene diphosphate => 15-cis-Phytoene. Prephytoene diphosphate <=> Diphosphate + 15-cis-Phytoene (R04218, EC 2.5.1.32). Catalysed by 15-cis-phytoene synthase: P8A21_02425, hpnD.
3. 15-cis-Phytoene => 15,9'-dicis-Phytofluene. Reaction R09653. No gene is listed for this step.
4. 15,9'-dicis-Phytofluene => 9,15,9'-tricis-zeta-Carotene. Reaction R09654. No gene is listed for this step.
5. 9,15,9'-tricis-zeta-Carotene => 9,9'-dicis-zeta-Carotene. Reaction R09655. No gene is listed for this step.
6. 9,9'-dicis-zeta-Carotene => 7,9,9'-tricis-Neurosporene. Reaction R09656. No gene is listed for this step.
7. 7,9,9'-tricis-Neurosporene => 7,9,7',9'-tetracis-Lycopene. Reaction R09658. No gene is listed for this step.
8. 7,9,7',9'-tetracis-Lycopene => Lycopene. Reaction R07512. No gene is listed for this step.
9. From the product of step 2: 15-cis-Phytoene => all-trans-Phytofluene. 15-cis-Phytoene + Acceptor <=> all-trans-Phytofluene + Reduced acceptor (R09692, EC 1.3.99.28, 1.3.99.29, 1.3.99.31). Catalysed by phytoene desaturase: P8A21_02420.
10. all-trans-Phytofluene => all-trans-zeta-Carotene. all-trans-Phytofluene + Acceptor <=> all-trans-zeta-Carotene + Reduced acceptor (R04787, EC 1.3.99.28, 1.3.99.29, 1.3.99.31). Catalysed by phytoene desaturase: P8A21_02420.
11. all-trans-zeta-Carotene => all-trans-Neurosporene. all-trans-zeta-Carotene + Reduced acceptor + Oxygen <=> all-trans-Neurosporene + 2 H2O + Acceptor (R04798, EC 1.3.99.26, 1.3.99.28, 1.3.99.31). Catalysed by phytoene desaturase: P8A21_02420.
12. all-trans-Neurosporene => Lycopene. all-trans-Neurosporene + Reduced acceptor + Oxygen <=> Lycopene + Acceptor + 2 H2O (R04800, EC 1.3.99.26, 1.3.99.31). Catalysed by phytoene desaturase: P8A21_02420.

Zeaxanthin biosynthesis, lycopene => beta-carotene => zeaxanthin (module M01045, partly present)
1. Lycopene <=> gamma-Carotene (R05341, EC 5.5.1.19). Catalysed by lycopene beta-cyclase: P8A21_02445.
2. gamma-Carotene <=> beta-Carotene (R03824, EC 5.5.1.19). Catalysed by lycopene beta-cyclase: P8A21_02445.
3. beta-Carotene => beta-Cryptoxanthin. Reaction R07558. No gene is listed for this step.
4. beta-Cryptoxanthin => Zeaxanthin. Reaction R07559. No gene is listed for this step.

Further reactions
delta-Carotene <=> alpha-Carotene (R06962, EC 5.5.1.19). Catalysed by lycopene beta-cyclase: P8A21_02445.
Prephytoene diphosphate => 15-cis-Phytoene. Prephytoene diphosphate <=> all-trans-Phytoene + Diphosphate (R07270, EC 2.5.1.32). Catalysed by 15-cis-phytoene synthase: P8A21_02425, hpnD.
all-trans-Neurosporene <=> beta-Zeacarotene (R04801, EC 5.5.1.19). Catalysed by lycopene beta-cyclase: P8A21_02445.
beta-Zeacarotene <=> 7,8-Dihydro-beta-carotene (R07856, EC 5.5.1.19). Catalysed by lycopene beta-cyclase: P8A21_02445.
gamma-Carotene => Chlorobactene. gamma-Carotene + 2 Acceptor <=> Chlorobactene + 2 Reduced acceptor (R07541, EC 1.3.99.39). Catalysed by carotenoid phi-ring synthase / carotenoid chi-ring synthase: P8A21_02435.
beta-Carotene => beta-Isorenieratene. beta-Carotene + 2 Acceptor <=> beta-Isorenieratene + 2 Reduced acceptor (R07857, EC 1.3.99.39). Catalysed by carotenoid phi-ring synthase / carotenoid chi-ring synthase: P8A21_02435.
beta-Isorenieratene => Isorenieratene. beta-Isorenieratene + 2 Acceptor <=> Isorenieratene + 2 Reduced acceptor (R07858, EC 1.3.99.39). Catalysed by carotenoid phi-ring synthase / carotenoid chi-ring synthase: P8A21_02435.

Modules complete in this genome
Lycopene biosynthesis, geranylgeranyl-PP => lycopene (M00097)
